GMP biosynthesis in Tupaia belangeri chinensis

Class: Purine metabolism. Proteins placed by automatic annotation (unreviewed entries).

Sub-pathway: GMP from XMP (L-Gln route)
Step 1 of 1: GMP synthase (glutamine-hydrolyzing) (EC 6.3.5.2). Genes: TREES_T100009851 (L9KVI1)
  XMP + L-glutamine + ATP + H2O = GMP + L-glutamate + AMP + diphosphate + 2 H(+) [RHEA:11680]
